Regulon: Bradi2g46197 targets
Species: Brachypodium distachyon
Database: PlantRegMap
Method: promoter scan with the factor's binding motif, no further support

Genes with the motif in their promoter (385):
Bradi1g01432, Bradi1g01965, Bradi1g02080, Bradi1g03620, Bradi1g04020, Bradi1g04125, Bradi1g04660, Bradi1g06150, Bradi1g06210, Bradi1g06241, Bradi1g07222, Bradi1g08451, Bradi1g08545, Bradi1g09260, Bradi1g09940, Bradi1g12150, Bradi1g15150, Bradi1g15560, Bradi1g16630, Bradi1g16640, Bradi1g17270, Bradi1g17790, Bradi1g17940, Bradi1g20620, Bradi1g20810,
Bradi1g22642, Bradi1g23213, Bradi1g23240, Bradi1g23395, Bradi1g23910, Bradi1g24140, Bradi1g25260, Bradi1g26190, Bradi1g26757, Bradi1g27841, Bradi1g27880, Bradi1g28945, Bradi1g29577, Bradi1g30310, Bradi1g30865, Bradi1g31060, Bradi1g31193, Bradi1g31640, Bradi1g31920, Bradi1g33165, Bradi1g33570, Bradi1g34370, Bradi1g34523, Bradi1g34530, Bradi1g35653,
Bradi1g36330, Bradi1g37020, Bradi1g37600, Bradi1g37611, Bradi1g37880, Bradi1g37940, Bradi1g38112, Bradi1g38390, Bradi1g39363, Bradi1g42780, Bradi1g43607, Bradi1g44900, Bradi1g45535, Bradi1g45727, Bradi1g45806, Bradi1g45880, Bradi1g46630, Bradi1g47743, Bradi1g48432, Bradi1g49972, Bradi1g52220, Bradi1g52525, Bradi1g52737, Bradi1g53720, Bradi1g54450,
Bradi1g54720, Bradi1g56100, Bradi1g56458, Bradi1g56540, Bradi1g57235, Bradi1g58415, Bradi1g58970, Bradi1g61545, Bradi1g62330, Bradi1g64240, Bradi1g64300, Bradi1g65135, Bradi1g66870, Bradi1g68180, Bradi1g69760, Bradi1g69890, Bradi1g70000, Bradi1g70360, Bradi1g70526, Bradi1g70930, Bradi1g71673, Bradi1g72457, Bradi1g72800, Bradi1g73210, Bradi1g74910,
Bradi1g75887, Bradi1g76105, Bradi1g76300, Bradi1g76366, Bradi1g76732, Bradi1g77177, Bradi1g77360, Bradi1g78050, Bradi1g78530, Bradi2g00280, Bradi2g00550, Bradi2g00720, Bradi2g01301, Bradi2g02866, Bradi2g03006, Bradi2g03170, Bradi2g03657, Bradi2g03970, Bradi2g03980, Bradi2g04140, Bradi2g05080, Bradi2g05567, Bradi2g05763, Bradi2g06580, Bradi2g08990,
Bradi2g10337, Bradi2g10930, Bradi2g11284, Bradi2g13145, Bradi2g13422, Bradi2g14240, Bradi2g15660, Bradi2g16005, Bradi2g18137, Bradi2g18600, Bradi2g20010, Bradi2g20460, Bradi2g20720, Bradi2g21264, Bradi2g21350, Bradi2g21812, Bradi2g21876, Bradi2g22295, Bradi2g22979, Bradi2g23193, Bradi2g23664, Bradi2g24975, Bradi2g25370, Bradi2g25677, Bradi2g26107,
Bradi2g26338, Bradi2g26530, Bradi2g27286, Bradi2g27322, Bradi2g27647, Bradi2g31645, Bradi2g31710, Bradi2g33530, Bradi2g34344, Bradi2g35184, Bradi2g36612, Bradi2g37047, Bradi2g38426, Bradi2g38844, Bradi2g38870, Bradi2g39230, Bradi2g42060, Bradi2g42160, Bradi2g43178, Bradi2g43210, Bradi2g47037, Bradi2g47177, Bradi2g47191, Bradi2g48310, Bradi2g49400,
Bradi2g49760, Bradi2g50440, Bradi2g51696, Bradi2g51836, Bradi2g52060, Bradi2g55510, Bradi2g56820, Bradi2g56920, Bradi2g57946, Bradi2g58410, Bradi2g59171, Bradi2g59685, Bradi2g60090, Bradi2g60510, Bradi2g60860, Bradi2g61220, Bradi2g61990, Bradi2g62131, Bradi3g00210, Bradi3g00513, Bradi3g00580, Bradi3g00757, Bradi3g00767, Bradi3g03840, Bradi3g04310,
Bradi3g04360, Bradi3g04560, Bradi3g04766, Bradi3g06175, Bradi3g06922, Bradi3g07490, Bradi3g08115, Bradi3g08575, Bradi3g09460, Bradi3g09770, Bradi3g10411, Bradi3g11016, Bradi3g11019, Bradi3g11377, Bradi3g11414, Bradi3g12760, Bradi3g13220, Bradi3g13393, Bradi3g13710, Bradi3g14000, Bradi3g14200, Bradi3g14310, Bradi3g14420, Bradi3g14540, Bradi3g15160,
Bradi3g15599, Bradi3g15740, Bradi3g15952, Bradi3g16540, Bradi3g16655, Bradi3g16812, Bradi3g16850, Bradi3g18312, Bradi3g20045, Bradi3g20170, Bradi3g20512, Bradi3g20720, Bradi3g21471, Bradi3g22550, Bradi3g22687, Bradi3g26944, Bradi3g27492, Bradi3g28530, Bradi3g29017, Bradi3g30610, Bradi3g30757, Bradi3g30844, Bradi3g31677, Bradi3g32043, Bradi3g34765,
Bradi3g35240, Bradi3g36484, Bradi3g36840, Bradi3g38030, Bradi3g39540, Bradi3g39895, Bradi3g40007, Bradi3g40596, Bradi3g41930, Bradi3g42160, Bradi3g42910, Bradi3g43170, Bradi3g43285, Bradi3g43700, Bradi3g44780, Bradi3g44790, Bradi3g44867, Bradi3g45310, Bradi3g46020, Bradi3g47034, Bradi3g47127, Bradi3g47307, Bradi3g48590, Bradi3g48747, Bradi3g49160,
Bradi3g51315, Bradi3g51430, Bradi3g53480, Bradi3g53502, Bradi3g53880, Bradi3g55639, Bradi3g57691, Bradi3g57910, Bradi3g57920, Bradi3g58880, Bradi3g58937, Bradi3g59510, Bradi3g59992, Bradi3g60600, Bradi4g01350, Bradi4g02260, Bradi4g03285, Bradi4g03720, Bradi4g03777, Bradi4g04030, Bradi4g04656, Bradi4g04860, Bradi4g05580, Bradi4g06215, Bradi4g06600,
Bradi4g06700, Bradi4g07060, Bradi4g07178, Bradi4g08851, Bradi4g08907, Bradi4g09013, Bradi4g10101, Bradi4g13351, Bradi4g13403, Bradi4g14496, Bradi4g14497, Bradi4g15010, Bradi4g15090, Bradi4g17405, Bradi4g19670, Bradi4g20020, Bradi4g20190, Bradi4g20566, Bradi4g20620, Bradi4g21741, Bradi4g23716, Bradi4g23825, Bradi4g24610, Bradi4g24914, Bradi4g25151,
Bradi4g26330, Bradi4g27460, Bradi4g27720, Bradi4g27805, Bradi4g27840, Bradi4g28162, Bradi4g29326, Bradi4g29390, Bradi4g30350, Bradi4g30523, Bradi4g30982, Bradi4g32421, Bradi4g35642, Bradi4g35910, Bradi4g35913, Bradi4g36050, Bradi4g36093, Bradi4g36910, Bradi4g37220, Bradi4g37919, Bradi4g38700, Bradi4g39219, Bradi4g41270, Bradi4g43257, Bradi4g43590,
Bradi4g44890, Bradi5g01032, Bradi5g02430, Bradi5g02490, Bradi5g03420, Bradi5g03816, Bradi5g04630, Bradi5g05060, Bradi5g05206, Bradi5g07870, Bradi5g08029, Bradi5g08525, Bradi5g11249, Bradi5g12810, Bradi5g13823, Bradi5g13830, Bradi5g13930, Bradi5g13975, Bradi5g14240, Bradi5g15246, Bradi5g17470, Bradi5g18040, Bradi5g18470, Bradi5g19850, Bradi5g19970,
Bradi5g20997, Bradi5g21583, Bradi5g23120, Bradi5g23984, Bradi5g25113, Bradi5g25270, Bradi5g25278, Bradi5g26600, Bradi5g27110, Bradi5g27190
